Organism: Marchantia polymorpha
Source: MapMan bin assignment (PLAZA 5.0)

Genes assigned to this bin (1):
- Mapoly0063s0082

MapMan bin: Nucleotide metabolism > purines > catabolism > NSH1-NSH2 nucleoside hydrolase heterodimer > component NSH1
Identifier: 6.1.5.3.1
Parent bin: Nucleotide metabolism > purines > catabolism > NSH1-NSH2 nucleoside hydrolase heterodimer
